Acarbose and validamycin biosynthesis - Burkholderia thailandensis E254
KEGG pathway bthe00525
Organism: Burkholderia thailandensis E254 (Prokaryotes > Bacteria > Betaproteobacteria > Burkholderia)
The steps and any description are KEGG's general ones. This genome's genes are matched to them by orthology.
Class: Metabolism > Biosynthesis of other secondary metabolites

Reactions
D-Glucose 1-phosphate => dTDP-glucose. dTTP + D-Glucose 1-phosphate <=> Diphosphate + dTDP-glucose (R02328, EC 2.7.7.24). Catalysed by glucose-1-phosphate thymidylyltransferase: rfbA (BTN_244).
dTDP-glucose => dTDP-4-oxo-6-deoxy-D-glucose. dTDP-glucose <=> dTDP-4-oxo-6-deoxy-D-glucose + H2O (R06513, EC 4.2.1.46). Catalysed by dTDP-glucose 4,6-dehydratase: rfbB (BTN_245).
